KBase model GCF_001188915.1: Pentose and glucuronate interconversions
Organism: Staphylococcus schleiferi
4 reactions and 4 genes.
The model file names no subsystems; reactions are grouped by the subsystem or pathway that their identifiers have in BiGG, VMH, KEGG or MetaCyc, so a group may be only a fragment of its pathway.

1. ATP:D-ribulose 5-phosphotransferase (rxn01114_c0), EC 2.7.1.16, 2.7.1.47
   ATP + D-Ribulose <=> ADP + H+ + D-Ribulose5-phosphate  (cytosol)
   Genes: RN70_RS01320
   KEGG R01526

2. UTP:alpha-D-glucose-1-phosphate uridylyltransferase (rxn00213_c0), EC 2.7.7.9
   UTP + Glucose-1-phosphate <=> PPi + UDP-glucose  (cytosol)
   Genes: RN70_RS01785
   KEGG R00289

3. ATP:L-ribulose 5-phosphotransferase (rxn01763_c0), EC 2.7.1.16
   ATP + L-Ribulose <=> ADP + H+ + L-ribulose-5-phosphate  (cytosol)
   Genes: RN70_RS01320
   KEGG R02439

4. L-Arabitol:NADP+ 1-oxidoreductase (rxn01291_c0), EC 1.1.1.21
   NADP + L-Lyxitol <=> NADPH + H+ + L-Arabinose  (cytosol)
   Genes: RN70_RS05125 and RN70_RS05835
   KEGG R01759